EMBL GEMs Trichococcus palustris: Glycolysis / Gluconeogenesis
Organism: Trichococcus palustris
22 reactions and 32 genes.
The model file names no subsystems; reactions are grouped by the subsystem or pathway that their identifiers have in BiGG, VMH, KEGG or MetaCyc, so a group may be only a fragment of its pathway.

- Ethanol + Nicotinamide adenine dinucleotide phosphate <-> Acetaldehyde + H+ + Nicotinamide adenine dinucleotide phosphate - reduced in the cytosol. Alcohol dehydrogenase (ethanol, NADP) (EC 1.1.1.1, 1.1.1.184, 1.1.1.2), encoded by WP_087031877.1 or WP_087031880.1 or WP_087033545.1.
- D-Glycerate 2-phosphate <-> H2O + Phosphoenolpyruvate in the cytosol. Enolase (EC 4.2.1.11), encoded by WP_087030153.1.
- ADP + H+ + Phosphoenolpyruvate -> ATP + Pyruvate in the cytosol. Pyruvate kinase (EC 2.7.1.40), encoded by WP_087030734.1 or WP_087033717.1.
- L-Lactate + Nicotinamide adenine dinucleotide <-> H+ + Nicotinamide adenine dinucleotide - reduced + Pyruvate in the cytosol. L-lactate dehydrogenase (EC 1.1.1.27), encoded by WP_087033177.1 or WP_087034130.1.
- Coenzyme A + Nicotinamide adenine dinucleotide + Pyruvate -> Acetyl-CoA + CO2 + Nicotinamide adenine dinucleotide - reduced in the cytosol. Pyruvate dehydrogenase (EC 2.3.1.12), encoded by (WP_087030354.1 and WP_087030357.1 and WP_087030360.1) or (WP_087030351.1 and WP_087030354.1 and WP_087030357.1 and WP_087030360.1).
- Nicotinamide adenine dinucleotide + Dihydrolipolprotein -> H+ + Nicotinamide adenine dinucleotide - reduced + Lipoylprotein in the cytosol. Glycine-cleavage complex (EC 1.8.1.4), encoded by WP_087030360.1.
- D-Glycerate 2-phosphate <-> 3-Phospho-D-glycerate in the cytosol. Phosphoglycerate mutase (EC 5.4.2.12), encoded by WP_087030150.1 or WP_087031281.1 or WP_087033036.1.
- 3-Phospho-D-glycerate + ATP <-> 3-Phospho-D-glyceroyl phosphate + ADP in the cytosol. Phosphoglycerate kinase (EC 2.7.2.3), encoded by WP_087030145.1.
- Glyceraldehyde 3-phosphate + Nicotinamide adenine dinucleotide + Phosphate <-> 3-Phospho-D-glyceroyl phosphate + H+ + Nicotinamide adenine dinucleotide - reduced in the cytosol. Glyceraldehyde-3-phosphate dehydrogenase (EC 1.2.1.59), encoded by WP_087030142.1.
- D-Fructose 6-phosphate <-> Dihydroxyacetone + Glyceraldehyde 3-phosphate in the cytosol. Fructose 6-phosphate aldolase (EC 4.1.2), encoded by WP_087034278.1.
- D-Fructose 1,6-bisphosphate <-> Dihydroxyacetone phosphate + Glyceraldehyde 3-phosphate in the cytosol. Fructose-bisphosphate aldolase (EC 4.1.2.13), encoded by WP_087032241.1 or WP_087033239.1 or WP_087033833.1.
- Dihydroxyacetone phosphate <-> Glyceraldehyde 3-phosphate in the cytosol. Triose-phosphate isomerase (EC 5.3.1.1), encoded by WP_087030148.1 or WP_087031397.1.
- D-Fructose 1,6-bisphosphate + H2O -> D-Fructose 6-phosphate + Phosphate in the cytosol. Fructose-bisphosphatase (EC 3.1.3.11), encoded by WP_087030171.1.
- ATP + D-Fructose 6-phosphate -> ADP + D-Fructose 1,6-bisphosphate + H+ in the cytosol. Phosphofructokinase (EC 2.7.1.11), encoded by WP_087030731.1.
- D-Glucose 6-phosphate <-> D-Fructose 6-phosphate in the cytosol. Glucose-6-phosphate isomerase (EC 5.3.1.9), encoded by WP_087034277.1.
- D-Glucose 6-phosphate + H2O -> D-Glucose + Phosphate in the cytosol. Glucose-6-phosphate phosphatase (EC 3.1.3.9), encoded by WP_087033767.1.
- ATP + D-Glucose -> ADP + D-Glucose 6-phosphate + H+ in the cytosol. Hexokinase (D-glucose:ATP) (EC 2.7.1.2), encoded by WP_087030651.1 or WP_087032649.1.
- Glycogen -> Branching glycogen in the cytosol. 1,4-alpha-glucan branching enzyme (glycogen -> bglycogen) (EC 2.4.1.18), no gene assigned.
- Branching glycogen + Phosphate -> D-Glucose 1-phosphate in the cytosol. Glycogen phosphorylase (EC 2.4.1.1), encoded by WP_087030042.1.
- ATP + D-Glucose 1-phosphate + H+ -> ADPglucose + Diphosphate in the cytosol. Glucose-1-phosphate adenylyltransferase (EC 2.7.7.27), encoded by WP_087033592.1.
- ADPglucose -> ADP + Glycogen + H+ in the cytosol. Glycogen synthase (ADPGlc) (EC 2.4.1.21), encoded by WP_087033628.1.
- Glycogen + Phosphate -> D-Glucose 1-phosphate in the cytosol. Glycogen phosphorylase, encoded by WP_087030042.1.